# Oxidative phosphorylation - Microbacterium neungamense
KEGG pathway mnf00190
Organism: Microbacterium neungamense (Prokaryotes > Bacteria > Actinomycetota > Microbacterium)
Genes are placed on KEGG's reference pathway by orthology. The organism may not use every step.
Class: Metabolism > Energy metabolism

[Reactions]
- Succinate + Quinone => Fumarate + Hydroquinone. Quinone + Succinate <=> Hydroquinone + Fumarate (R02164, EC 1.3.5.1). Catalysed by succinate dehydrogenase flavoprotein subunit: JSY13_08765; succinate dehydrogenase iron-sulfur subunit: JSY13_08770; succinate dehydrogenase cytochrome b subunit: sdhC (JSY13_08755); succinate dehydrogenase membrane anchor subunit: JSY13_08760.

[Other genes on the map]
- JSY13_03170: FAD-dependent oxidoreductase [K03885; EC 1.6.5.9]
- JSY13_07735: Rieske 2Fe-2S domain-containing protein [K03890; EC 7.1.1.8]
- JSY13_07740: cytochrome bc complex cytochrome b subunit [K03891; EC 7.1.1.8]
- JSY13_07730: c-type cytochrome [K03889; EC 7.1.1.8]
- JSY13_07080: protoheme IX farnesyltransferase [K02257; EC 2.5.1.141]
- JSY13_07750: cytochrome c oxidase subunit 4 [K27109; EC 7.1.1.9]
- JSY13_07725: heme-copper oxidase subunit III [K02276; EC 7.1.1.9]
- ctaD (JSY13_07755): cytochrome c oxidase subunit I [K02274; EC 7.1.1.9]
- coxB (JSY13_07760): cytochrome c oxidase subunit II [K02275; EC 7.1.1.9]
- JSY13_07075: COX15/CtaA family protein [K02259; EC 1.17.99.9]
- JSY13_10895: cytochrome ubiquinol oxidase subunit I [K00425; EC 7.1.1.7]
- cydB (JSY13_10890): cytochrome d ubiquinol oxidase subunit II [K00426; EC 7.1.1.7]
- JSY13_04495: F0F1 ATP synthase subunit alpha [K02111; EC 7.1.2.2, 7.2.2.1]
- atpD (JSY13_04505): F0F1 ATP synthase subunit beta [K02112; EC 7.1.2.2, 7.2.2.1]
- JSY13_04500: F0F1 ATP synthase subunit gamma [K02115]
- JSY13_04490: F0F1 ATP synthase subunit delta [K02113]
- JSY13_04510: F0F1 ATP synthase subunit epsilon [K02114]
- atpB (JSY13_04475): F0F1 ATP synthase subunit A [K02108]
- JSY13_04485: F0F1 ATP synthase subunit B [K02109]
- atpE (JSY13_04480): ATP synthase F0 subunit C [K02110]
- ppa (JSY13_01340): inorganic diphosphatase [K01507; EC 3.6.1.1]
- JSY13_09715: RNA degradosome polyphosphate kinase [K00937; EC 2.7.4.1]

[Modules complete in this genome]
- Succinate dehydrogenase, prokaryotes (M00149)
- Cytochrome bc1 complex respiratory unit (M00151)
- Cytochrome c oxidase, prokaryotes (M00155)
- F-type ATPase, prokaryotes and chloroplasts (M00157)
